Protein modification > phosphorylation > protein kinase (Haspin)
Durio zibethinus, MapMan bin assignment (PLAZA 5.0)

Identifier: 18.4.11
Parent bin: Protein modification > phosphorylation

Genes assigned to this bin (1):
- Duzib177G0418
